Fatty acid biosynthesis in Botrimarina colliarenosi

Class: Lipid metabolism. Proteins placed by automatic annotation (unreviewed entries).

Member: beta-ketoacyl-[acyl-carrier-protein] synthase III (EC 2.3.1.180). Genes: fabH_1 (Pla108_27480, A0A5C6AD30)
  malonyl-[ACP] + acetyl-CoA + H(+) = 3-oxobutanoyl-[ACP] + CO2 + CoA [RHEA:12080]
Member: 3-oxoacyl-[acyl-carrier-protein] reductase (EC 1.1.1.100). Genes: fabG_1 (Pla108_00910, A0A5C6AI46)
  a (3R)-hydroxyacyl-[ACP] + NADP(+) = a 3-oxoacyl-[ACP] + NADPH + H(+) [RHEA:17397]
Member: beta-ketoacyl-[acyl-carrier-protein] synthase I (EC 2.3.1.41); beta-ketoacyl-[acyl-carrier-protein] synthase II (EC 2.3.1.179). Genes: fabF_1 (Pla108_00890, A0A5C6AJ10)
  a fatty acyl-[ACP] + malonyl-[ACP] + H(+) = a 3-oxoacyl-[ACP] + holo-[ACP] + CO2 [RHEA:22836]
  (9Z)-hexadecenoyl-[ACP] + malonyl-[ACP] + H(+) = 3-oxo-(11Z)-octadecenoyl-[ACP] + holo-[ACP] + CO2 [RHEA:55040]
Other members. Genes: accB (Pla108_19740, A0A5C6ACP4), acpP_1 (Pla108_00900, A0A5C6AID8)
